Target: Rprd1b
Organism: Rattus norvegicus (translated from human by orthology)
Identifier: B5DEK0

Regulation collected from pathway and interaction resources:
Aurkb (Aurora kinase B) activates Rprd1b [PhosphoSite, SIGNOR; PMID 30518842]
Signalling regulators without a cited paper, each acts on Rprd1b: Mtor [HPRD, PhosphoSite, iPTMnet, phosphoELM]
A0A0G2JSI8 regulates transcription of Rprd1b [HTRIdb; PMID 20610535]
Binding partners, no direction known: Rpap2 [DIP, HINT, IntAct; PMID 24997600, 33961781]; Rprd1a [DIP, HINT, HuRI, IntAct; PMID 24997600, 33961781]; Rprd1b [DIP, HINT, HuRI, IntAct; PMID 24997600, 32296183]; Tubgcp4 [HPRD, SPIKE; PMID 16189514]